Organism: Candidatus Rickettsiella isopodorum. Proteins placed by automatic annotation (unreviewed entries).

Member: cytochrome-c oxidase (EC 7.1.1.9). Genes: A1D18_00975 (A0A1J8NM48)
  4 Fe(II)-[cytochrome c] + O2 + 8 H(+)(in) = 4 Fe(III)-[cytochrome c] + 2 H2O + 4 H(+)(out) [RHEA:11436]

Pathway: oxidative phosphorylation (energy metabolism) in Candidatus Rickettsiella isopodorum.
